Organism: Pararhizobium antarcticum. Proteins placed by automatic annotation (unreviewed entries).

Member: glucose-1-phosphate adenylyltransferase (EC 2.7.7.27). Genes: glgC (AX760_00140, A0A657LY78)
  alpha-D-glucose 1-phosphate + ATP + H(+) = ADP-alpha-D-glucose + diphosphate [RHEA:12120]
Member: starch synthase (EC 2.4.1.21). Genes: glgA (AX760_13980, A0A657LW15), glgA (AX760_00145, A0A657M2G7)
  [(1->4)-alpha-D-glucosyl](n) + ADP-alpha-D-glucose = [(1->4)-alpha-D-glucosyl](n+1) + ADP + H(+) [RHEA:18189]
Other members. Genes: glgB (AX760_00135, A0A657LZ83)

Pathway: glycogen biosynthesis (glycan biosynthesis) in Pararhizobium antarcticum.
